# Protein processing in endoplasmic reticulum - Coxiella mudrowiae
KEGG pathway cey04141
Organism: Coxiella mudrowiae (Prokaryotes > Bacteria > other Gammaproteobacteria > Coxiella)
The steps and any description are KEGG's general ones. This genome's genes are matched to them by orthology.
Class: Genetic Information Processing > Folding, sorting and degradation

Genes:
  htpG (CleRT_12940): Chaperone protein HtpG [K04079]
  CleRT_09330: Small heat shock protein [K13993]
